AGORA2 Bacillus cereus subsp cytotoxis NVH 391 98, a genome-scale metabolic model of Bacillus cereus subsp cytotoxis NVH 391 98: subsystems with one or two reactions

D-Arginine and D-ornithine metabolism
1. D-Arginine:2-oxoglutarate aminotransferase (2OGAT)
   2-Oxocarboxylate + D-arginine <-> 5-Guanidino-2-oxopentanoate + D-Amino acid + H+  (cytosol)
   Genes: WP_012096214.1 or dat [WP_012094140.1]
2. D-Ornithine:2-oxoglutarate aminotransferase (OGAT)
   2-Oxocarboxylate + D-ornithinium(1+) <-> 5-amino-2-oxopentanoic acid + D-Amino acid + H+  (cytosol)
   Genes: dat [WP_012094140.1] or WP_012096214.1

Toluene degradation
1. (3S)-3-Hydroxyacyl-CoA:NAD+ oxidoreductase (3HACOAOR)
   (Hydroxymethylphenyl)succinyl-CoA + NAD+ <-> Benzoylsuccinyl-CoA + H+ + NADH  (cytosol)
   Genes: BCER98_RS18195 [WP_012096048.1] or BCER98_RS04325 or BCER98_RS04320 or BCER98_RS18195
2. 4-Carboxymethyl-4-methylbut-2-en-1,4-olide methylmutase (CMMBMM)
   4-Methylmuconolactone <-> 3-Methylmuconolactone  (cytosol)
   Genes: purE [WP_011983389.1]

Carbon fixation pathways in prokaryotes
1. 3-Hydroxypropionyl-CoA hydro-lyase (3HPCOAHL)
   3-hydroxypropanoyl-CoA(4-) <-> H2O + acryloyl-CoA(4-)  (cytosol)
   Genes: WP_012095683.1 or BCER98_RS16270 or BCER98_RS16510 [WP_041810066.1] or BCER98_RS04080 [WP_011983822.1]
2. 3-Hydroxypropionyl-CoA Synthatase (3HPCOAS)
   3-hydroxypropanoyl-CoA(4-) + ADP + phosphate <-> 3-hydroxypropionate + ATP + CoA  (cytosol)
   Genes: BCER98_RS08980 or BCER98_RS08980 [WP_012094223.1]

Steroid metabolism
1. Acetyl-CoA:cortisol O-acetyltransferase (ACCOACORAT)
   Acetyl-CoA + cortisol <-> CoA + Hydrocortisone acetate  (cytosol)
   Genes: cysE [WP_011983227.1]
2. 3alpha,7alpha,24-trihydroxy-5beta-cholestanoyl-CoA oxidoreductase (NAD) (CE5166OR)
   25(S)-trihydroxycoprostanoyl-CoA + NAD+ <-> 3a,7a-Dihydroxy-5b-24-oxocholestanoyl-CoA + H+ + NADH  (cytosol)
   Genes: BCER98_RS04325 or BCER98_RS18195 [WP_012096048.1] or BCER98_RS18195 or BCER98_RS04320

Tropane, piperidine and pyridine alkaloid biosynthesis
1. acetyl-CoA:pseudotropine O-acetyltransferase (ACCOAOAT)
   Acetyl-CoA + Pseudotropine <-> Acetylpseudotropine + CoA  (cytosol)
   Genes: yqiS [WP_012095320.1] or yqiS [BCER98_RS14455]
2. acyl-CoA:pseudotropine O-acyltransferase (ACOAOAT)
   Acyl coenzyme A + Pseudotropine <-> CoA + H+ + O-Acylpseudotropine  (cytosol)
   Genes: yqiS [WP_012095320.1] or yqiS [BCER98_RS14455]

Phosphonate and phosphinate metabolism
1. 2 aminoethylphosphonate pyruvate transaminase (AEPPT), EC 2.6.1.37
   (2-Aminoethyl)phosphonate + Pyruvate -> L-alanine + Phosphonoacetaldehyde  (cytosol)
   Genes: phnW [BCER98_RS05710]

Indole alkaloid biosynthesis
1. 17-O-acetylnorajmaline:NADP+ oxidoreductase (ANOR)
   17-O-Acetylnorajmaline + NADP+ <-> 1,2-Dihydrovomilenine + 2 H+ + NADPH  (cytosol)
   Genes: BCER98_RS01195 [WP_011983332.1] or BCER98_RS06195 [WP_011984228.1]

Atrazine degradation
1. biuret amidohydrolase (BUAMDH)
   Biuret + H2O <-> Allophanate + Ammonium  (cytosol)
   Genes: def [WP_041809956.1] or def [BCER98_RS13540] or def [BCER98_RS12760] or def [WP_012094962.1]
2. Biuret amidohydrolase (BURTADH)
   Biuret + H2O + H+ <-> CO2 + Ammonium + Urea  (cytosol)
   Genes: def [WP_012094962.1] or def [WP_041809956.1] or def [BCER98_RS13540] or def [BCER98_RS12760]

C5-branched dibasic acid metabolism
1. (3S)-citryl-CoA oxaloacetate-lyase (acetyl-CoA-forming) (CCOAOAAL)
   (3S)-Citryl-CoA <-> Acetyl-CoA + H+ + Oxaloacetate  (cytosol)
   Genes: pabC [BCER98_RS00395]

Oxidative phosphorylation
1. Cytochrome Cbb3 oxidase (Ubiquinol) (CCOuq), EC 1.10.3.10
   4 H+ [cytosol] + 0.5 O2 [cytosol] + Ubiquinol-8 [cytosol] -> H2O [cytosol] + 4 H+ [extracellular space] + Ubiquinone-8 [cytosol]
   Genes: 315749.4.2705_8.peg or 315749.4.2706_7.peg or 315749.4.2707_6.peg or 315749.4.2708_5.peg
2. Inorganic Diphosphatase (PPA), EC 3.6.1.1
   H2O + Diphosphate -> H+ + 2 phosphate  (cytosol)
   Genes: ppaC [BCER98_RS09900] or ppaC [WP_012094402.1]

Nicotine degradation
1. 2,3-Dimethylmalate pyruvate-lyase (DMMPL)
   2,3-Dimethylmalate <-> Propionate + Pyruvate  (cytosol)
   Genes: menB [WP_012095945.1]

tRNA Charging
1. glutamyl-tRNA reductase (GLUTRR), EC 1.2.1.70
   L-Glutamyl-tRNA(Glu) + H+ + NADPH -> L-Glutamate 1-semialdehyde + NADP+ + tRNA (Glu)  (cytosol)
   Genes: hemA [BCER98_RS16060] or hemA [WP_012095641.1]
2. Glutamyl-tRNA synthetase (GLUTRS), EC 6.1.1.17
   ATP + L-glutamate + tRNA (Glu) -> AMP + L-Glutamyl-tRNA(Glu) + Diphosphate  (cytosol)
   Genes: gltX [BCER98_RS00550]

Glycosphingolipid metabolism
1. Beta-Galactosidase (HMR_0819), EC 3.2.1.23
   gibberellin A1(1-) + H2O -> GA2 + D-Galactose  (cytosol)
   Genes: BCER98_RS12025

Arachidonic acid metabolism
1. Glutathione Peroxidase (HMR_0960), EC 1.11.1.9
   5(S)-HPETE(1-) + 2 Reduced glutathione -> 5(S)-HETE + Oxidized glutathione + H2O  (cytosol)
   Genes: BCER98_RS08330 [WP_012094082.1]

Biosynthesis of siderophore group nonribosomal peptides
1. isochorismatase (ICHORT), EC 3.3.2.1
   H2O + Isochorismate -> 2,3-Dihydro-2,3-dihydroxybenzoate + Pyruvate  (cytosol)
   Genes: BCER98_RS00110 [WP_011983162.1] or BCER98_RS08635 [WP_012094144.1] or BCER98_RS09095 [WP_012094246.1] or BCER98_RS01765 or BCER98_RS01765 [WP_011983412.1]

Taurine and hypotaurine metabolism
1. 3-Sulfoalanine Carboxy-Lyase (LCYSTCBOXL), EC 4.1.1.15, 4.1.1.29
   L-cysteate(1-) + H+ -> CO2 + Taurine  (cytosol)
   Genes: BCER98_RS13480 or BCER98_RS13480 [WP_012095118.1] or BCER98_RS00175 [WP_011983169.1]
2. L-arginine:taurine amidinotransferase (TAUAT)
   L-arginine + Taurine <-> Ornithine + Taurocyamine  (cytosol)
   Genes: fsa [WP_011983670.1] or fsa [BCER98_RS03185]

Histone phosphorylation
1. [Protein]-L-serine epimerase (LSERE)
   Protein serine <-> [Protein]-D-serine  (cytosol)
   Genes: racE [BCER98_RS16175] or WP_041810055.1
2. ATP:protein-L-histidine N(pi)-phosphotransferase (PHPT)
   ATP + Protein histidine -> ADP + H+ + Protein N-pros-phosphohistidine  (cytosol)
   Genes: ackA [BCER98_RS16685] or ackA [WP_012095768.1]

Limonene and pinene degradation
1. cis-2-Methyl-5-isopropylhexa-2,5-dienal dehydrogenase (MIPHDDH)
   cis-2-Methyl-5-isopropylhexa-2,5-dienal + H2O + NAD+ <-> cis-2-Methyl-5-isopropylhexa-2,5-dienoic acid + 2 H+ + NADH  (cytosol)
   Genes: asd [BCER98_RS12425] or asd [WP_012094894.1]
2. trans-2-Methyl-5-isopropylhexa-2,5-dienal dehydrogenase (TMIPHDH)
   H2O + NAD+ + trans-2-Methyl-5-isopropylhexa-2,5-dienal <-> 2 H+ + NADH + trans-2-Methyl-5-isopropylhexa-2,5-dienoic acid  (cytosol)
   Genes: asd [WP_012094894.1] or asd [BCER98_RS12425]

Primary amine metabolism
1. N-Methyl-2-oxoglutaramate methylamidohydrolase (MOGMAH)
   H2O + N-Methyl-2-oxoglutaramate <-> 2-Oxoglutarate + methylammonium  (cytosol)
   Genes: BCER98_RS19110 [WP_012096236.1] or BCER98_RS04100 [WP_011983826.1] or BCER98_RS04095 [WP_011983825.1]

Cyanoamino acid metabolism
1. (Z)-phenylacetaldehyde-oxime hydro-lyase (PACALDOHL)
   (Z)-Phenylacetaldehyde oxime <-> Benzyl cyanide + H2O  (cytosol)
   Genes: alr [BCER98_RS08165] or alr [WP_012094048.1] or alr [BCER98_RS01365] or alr [WP_011983365.1] or WP_048723928.1

Aminophosphonate metabolism
1. phosphonoacetaldehyde hydrolase (PACTH), EC 3.11.1.1
   H2O + Phosphonoacetaldehyde -> Acetaldehyde + phosphate  (cytosol)
   Genes: phnX [BCER98_RS05705] or phnX [WP_011984130.1]

Bile acid synthesis
1. Palmitoyl Coenzyme A Hydrolase (RE1834C)
   choloyl-CoA(4-) + H2O -> Cholate + CoA + H+  (cytosol)
   Genes: BCER98_RS08980 [WP_012094223.1] or BCER98_RS08980
2. Alcohol Dehydrogenase Bile Acid Biosynthesis (r0739)
   NAD+ + 5beta-cholestane-3alpha,7alpha,26-triol <-> H+ + NADH + 3alpha,7alpha-dihydroxy-5beta-cholestan-26-al  (cytosol)
   Genes: adhP [BCER98_RS04315] or BCER98_RS08395 [WP_012094093.1] or BCER98_RS08485 [WP_041809664.1] or BCER98_RS09915 [WP_012094406.1] or BCER98_RS07755 [WP_012093967.1]

Lipoate metabolism
1. RE1944 (RE1944C), EC 2.3.1.65
   ATP + Lipoate <-> lipoyl-AMP(1-) + Diphosphate  (cytosol)
   Genes: BCER98_RS04645

Naphthalene degradation
1. Acetyl-CoA:acetoacetyl-CoA transferase, alpha subunit (EC 2.8.3.8) (SNCOAT), EC 2.8.3.-
   Naphthyl-2-methyl-succinic acid + Succinyl-CoA <-> Naphthyl-2-methyl-succinyl-CoA + Succinate  (cytosol)
   Genes: BCER98_RS08755 and BCER98_RS08760

Others
1. triphosphoribosyl-dephospho-CoA synthase (TPRDPCOAS)
   ATP + Dephospho-CoA + H+ <-> Adenine + 2-(5-triphosphoribosyl)-3-dephospho-CoA  (cytosol)
   Genes: pyrR [BCER98_RS12855] or upp [BCER98_RS19330] or upp [WP_012096281.1]
2. Peptide-methionine thioredoxin-disulfide S-oxidoreductase (TRDOXOX)
   H2O + Peptide-L-methionine + Oxidized thioredoxin <-> Peptide-L-methionine (R)-S-oxide + Reduced thioredoxin  (cytosol)
   Genes: BCER98_RS19900